Organism: Brassica rapa
Source: PlantRegMap

Genes with the motif in their promoter (826):
LOC103840061, LOC103840585, LOC103870742, LOC103858213, LOC103867924, LOC103855076, LOC103858382, LOC103855828, LOC103848601, LOC103840132, LOC103853604, LOC103865964, LOC103866286, LOC103873923, LOC103844208, LOC103832425, LOC103861862, LOC103848938, LOC103838223, LOC103848733, LOC103840401, TRNAS-AGA, LOC103874333, LOC103849247, LOC103845107,
LOC103872737, LOC103840307, LOC103855124, LOC103834760, LOC103863905, LOC103874838, LOC103845168, LOC103847393, LOC103831640, LOC103840442, LOC103844253, LOC103871626, TRNAG-GCC, LOC103834995, LOC103862238, LOC103868244, LOC103853722, TRNAP-UGG, LOC103874770, LOC103875260, LOC103834991, LOC103863055, LOC103857751, LOC103848235, LOC103853863,
LOC103855956, LOC103840169, LOC103834912, MIR5711, LOC103873819, LOC103832817, LOC103828827, LOC103827552, LOC103829054, LOC103849473, LOC103864333, LOC103874506, LOC103834891, LOC103844698, LOC103834777, TRNAK-UUU, LOC103828480, LOC103844796, LOC103857145, LOC103828669, LOC103848194, LOC103863374, LOC103828698, LOC103861756, LOC103847703,
LOC103866242, LOC103858197, LOC103853481, LOC103860995, LOC103830053, LOC103868611, LOC103864125, LOC103845558, LOC103849606, LOC103846126, LOC103843081, LOC103861809, LOC103835927, LOC103871220, LOC103871038, LOC103848152, LOC103851926, LOC103831373, LOC103840512, LOC103836386, LOC103834844, LOC103854077, LOC103853664, LOC103834979, LOC103870884,
TRNAG-UCC, LOC103835700, LOC103830662, LOC103851189, LOC103870570, LOC103860273, LOC103858874, LOC103856092, LOC103833419, LOC103874820, LOC103853817, LOC103869654, LOC103845303, LOC103868918, LOC103836365, LOC103864478, LOC103868269, LOC103832937, LOC103837883, LOC103863854, LOC103854308, LOC103848234, LOC103861299, LOC103842563, LOC103842007,
MIR5725, LOC103856741, LOC103844113, LOC103864052, LOC103867162, LOC103863054, LOC103838422, LOC103860356, LOC103863886, LOC103830733, LOC103834746, LOC103850064, LOC103832667, LOC103840191, LOC103829246, LOC103839143, LOC103859335, LOC103873302, LOC103854546, LOC103839495, LOC103828854, LOC103859819, LOC103837423, LOC103846931, LOC103862007,
LOC103852619, LOC103844232, LOC103868647, LOC103830181, LOC103860289, LOC103833005, LOC103832261, LOC103859688, LOC103864869, LOC103829742, LOC103864784, LOC103872068, LOC103874441, LOC103829436, LOC103868368, LOC103840385, LOC103872227, LOC103871873, LOC103864760, LOC103832982, LOC103845806, LOC103828485, LOC103836607, LOC103828991, LOC103864744,
LOC103857098, LOC103838694, LOC103840568, LOC103855768, LOC103867994, TRNAY-GUA, LOC103871852, LOC103848545, LOC103828752, LOC103851188, LOC103836076, LOC103874389, LOC103834818, LOC103857850, LOC103847933, LOC103830933, LOC103842851, LOC103844841, LOC103874286, LOC103860122, LOC103862467, LOC103841950, LOC103873247, LOC103830948, LOC103873497,
LOC103857698, LOC103829597, LOC103861827, LOC103840214, LOC103836075, LOC103836492, LOC103844163, LOC103849869, LOC103860078, LOC103827953, LOC103856379, LOC103848699, LOC103831374, LOC103858022, LOC103864688, LOC103841564, LOC103875358, LOC103874842, LOC103838320, LOC103863010, LOC103861760, LOC103847507, LOC103835169, LOC103827564, LOC103829190,
LOC103830809, LOC103862256, LOC103855618, LOC103870815, LOC103872321, LOC103861814, LOC103845878, LOC103859154, LOC103848327, LOC103830770, LOC103842089, LOC103839659, LOC103836668, LOC103860490, LOC103828911, LOC103852562, TRNAT-UGU, LOC103871389, LOC103857777, LOC103867933, LOC103848014, LOC103855026, LOC103832548, LOC103829041, LOC103836986,
LOC103843922, LOC103845736, LOC103832715, LOC103844540, LOC103836893, LOC103838288, LOC103858872, LOC103843866, LOC103844911, LOC103856153, LOC103828492, LOC103870862, LOC103845196, LOC103834347, LOC103852359, LOC103847988, LOC103832048, LOC103853138, LOC103830931, LOC103841841, LOC103836484, LOC103828719, LOC103842049, LOC103830003, LOC103860567,
LOC103861034, LOC103862121, LOC103844293, LOC103851911, LOC103847426, LOC103871148, LOC103855531, LOC103838104, LOC103870840, LOC103845044, LOC103867753, LOC103858093, LOC103860269, LOC103858628, LOC103841411, LOC103872308, LOC103850206, LOC103871349, LOC103868760, LOC103860059, LOC103849977, LOC103856453, LOC103862775, LOC103868449, LOC103840301,
LOC103856585, LOC103865447, LOC103861273, LOC103837112, LOC103855280, LOC103858486, LOC103845726, LOC103836195, LOC103873381, LOC103869021, LOC103835467, LOC103834496, LOC103869493, LOC103838863, LOC103830222, LOC103836490, LOC103866358, LOC103862413, LOC103828710, LOC103872351, LOC103835428, LOC103847173, LOC103847003, LOC103845718, LOC103842065,
LOC103868665, LOC103870055, LOC103828409, LOC103851430, LOC103871295, LOC103844721, LOC103841455, LOC103863626, LOC103856616, LOC103868195, LOC103872547, LOC103847833, LOC103853525, LOC103872196, LOC103830315, LOC103866133, LOC103859742, LOC103828155, LOC103831686, LOC103831001, LOC103859789, LOC103860762, TRNAN-GUU, LOC103835267, LOC103866550,
LOC103873248, LOC103831737, LOC103839891, LOC103858776, LOC103855811, LOC103860744, LOC103840903, LOC103834124, LOC103847655, LOC103848256, LOC103835892, LOC103863691, LOC103841498, LOC103855229, LOC103857076, LOC103861794, LOC103862128, LOC103862765, LOC103842887, LOC103828920, LOC103859014, LOC103844395, LOC103875282, LOC103858891, LOC103857344,
LOC103869308, LOC103827831, LOC103835081, LOC103828856, LOC103872298, LOC103846980, LOC103863828, LOC103854220, LOC103864270, LOC103840678, LOC103856771, LOC103827659, LOC103861648, LOC103852074, LOC103861694, LOC103852112, LOC103848271, LOC103854442, LOC103837544, LOC103860994, LOC103868429, LOC103863165, LOC103846509, LOC103829553, LOC103866791,
LOC103833704, LOC103872904, LOC103870985, LOC103830771, LOC103842970, LOC103863103, LOC103866809, LOC103858198, LOC103854820, LOC103848881, LOC103875402, LOC103842429, LOC103830584, LOC103860201, LOC103869966, LOC103864847, LOC103831993, LOC103831457, LOC103837922, LOC103863917, LOC103872051, LOC103860954, LOC103864024, LOC103832186, LOC103857214,
LOC103872228, LOC103874057, LOC103869636, LOC103864829, LOC103854654, LOC103859150, LOC103859314, LOC103834235, LOC103848570, LOC103842077, LOC103874974, LOC103846423, LOC103843916, LOC103864823, LOC103851472, LOC103840846, LOC103868716, LOC103848682, LOC103831651, LOC103838454, LOC103833805, LOC103829918, LOC103856000, LOC103862774, LOC103860635,
LOC103843174, LOC103839824, LOC103873686, LOC103852252, LOC103829889, LOC103833441, LOC103846132, LOC103828598, LOC103866077, LOC103848576, LOC103847771, LOC103857255, LOC103860504, LOC103844879, LOC103855514, LOC103856478, LOC103870245, LOC103860880, LOC103836608, LOC103842732, TRNAV-AAC, LOC103847172, LOC103838088, LOC103829007, LOC103864934,
LOC103847222, LOC103833562, LOC103871161, LOC103834348, LOC103844000, LOC103841613, LOC103858610, LOC103830154, LOC103855600, LOC103851320, LOC103835937, LOC103849055, LOC103870325, LOC103864980, LOC103850396, LOC103861707, LOC103873457, LOC103841701, LOC103862726, LOC103836398, LOC103829204, LOC103842289, LOC103846189, LOC103833995, LOC103830712,
LOC103846508, LOC103874870, LOC103837545, LOC103835174, LOC103836173, LOC103874872, LOC103868151, LOC103834780, LOC103867919, LOC103857199, LOC103838524, LOC103873898, LOC103830428, LOC103855529, LOC103837700, LOC103854872, LOC103842176, LOC103864970, LOC103866950, LOC103853258, LOC103853606, LOC103864278, LOC103873299, LOC103836008, LOC103841144,
LOC103874266, LOC103855877, LOC103843725, LOC103841141, LOC103839205, LOC103860569, LOC103835397, LOC103840323, LOC103864661, LOC103834292, LOC103828271, LOC103851741, LOC103843999, LOC103828982, LOC103830453, LOC103846628, LOC103858629, LOC103848329, LOC103844881, LOC103847309, LOC103829483, LOC103830378, LOC103843688, LOC103861571, LOC103861167,
LOC103871731, LOC103833753, LOC103861992, LOC103874833, LOC103860043, LOC103850916, LOC103839932, LOC103861297, LOC103845643, LOC103873925, LOC103844489, LOC103847098, LOC103836469, LOC103829989, LOC103848524, LOC103844386, LOC103859906, LOC103851287, LOC103831743, LOC103843371, LOC103861405, LOC103851363, LOC103830667, LOC103860120, LOC103857355,
LOC103871303, LOC103853849, LOC103845890, LOC103871410, LOC103865725, TRNAR-UCU, LOC103840370, LOC103838598, LOC103851840, LOC103838614, LOC103829929, LOC103871154, LOC103841436, LOC103859862, LOC103843880, LOC103874185, LOC103875453, LOC103874156, LOC103837121, LOC103872988, LOC103865102, LOC103831657, LOC103848300, LOC103844490, LOC103863030,
LOC103834747, LOC103871304, LOC103863880, LOC103866249, LOC103861312, LOC103854172, LOC103834944, LOC103841143, LOC103830899, LOC103840388, LOC103866265, LOC103866866, LOC103859697, TRNAF-GAA, LOC103842249, LOC103830218, LOC103857113, LOC103861314, LOC103857238, LOC103837028, LOC103874391, LOC103870217, LOC103875079, LOC103850726, LOC103866073,
LOC103865702, LOC103861692, LOC103863444, LOC103862881, LOC103867329, LOC103839619, LOC103853964, LOC103836268, LOC103864232, LOC103869497, LOC103838107, LOC103861015, LOC103852631, LOC103852352, LOC103850834, LOC103852514, LOC103849319, LOC103847017, LOC103829727, LOC103866104, LOC103853874, LOC103843086, LOC103872225, LOC103862163, LOC103847203,
LOC103874886, LOC103832495, LOC103861338, LOC103841612, LOC103856060, LOC103859788, LOC103864618, LOC103844191, LOC103851925, LOC103843253, LOC103838629, LOC103846841, LOC103829671, LOC103837111, LOC103840054, LOC103850905, LOC103828091, LOC103848025, TRNAV-UAC, LOC103843941, LOC103856572, LOC103845411, LOC103839113, LOC103830783, LOC103871627,
LOC103865723, LOC103833551, LOC103871076, LOC103875206, LOC103872071, LOC103852533, LOC103830028, LOC103868717, LOC103828652, LOC103870130, LOC103861189, LOC103828694, LOC103842834, LOC103832254, LOC103869839, LOC103842680, LOC103874138, LOC103849344, LOC103842701, LOC103855849, LOC103875025, LOC103864158, LOC103832746, LOC103850813, LOC103851034,
LOC103868307, LOC103870216, LOC103843047, LOC103859994, LOC103841695, LOC103839748, LOC103860664, LOC103838583, LOC103833548, LOC103864610, LOC103871270, TRNAL-UAG, LOC103832350, LOC103866743, LOC103828197, LOC103831942, LOC103872585, LOC103857178, LOC103839516, LOC103858048, LOC103830376, LOC103828479, LOC103874674, LOC103865601, LOC103866811,
LOC103831452, LOC103832294, LOC103852737, LOC103866198, LOC103863956, LOC103842974, LOC103853432, LOC103863872, LOC103855256, LOC103850184, LOC103862821, LOC103828703, LOC103827961, LOC103832676, LOC103846625, LOC103861669, LOC103854190, LOC103862779, LOC103848093, LOC103849264, LOC103857872, LOC103846159, LOC103857683, LOC103856096, LOC103835009,
LOC103862532, LOC103871869, LOC103847906, LOC103846312, LOC103870330, LOC103859869, LOC103857153, LOC103850398, LOC103863612, LOC103832472, LOC103854968, LOC103833089, LOC103862227, LOC103845104, LOC103859757, LOC103873623, LOC103854637, LOC103872171, LOC103836516, LOC103846083, LOC103874950, LOC103869312, LOC103837555, LOC103827745, LOC103849671,
LOC103835313, TRNAA-AGC, LOC103865722, LOC103862314, TRNAQ-CUG, LOC103867495, LOC103838858, LOC103854307, LOC103840314, LOC103874811, LOC103844102, LOC103834610, LOC103850466, LOC103852225, LOC103860404, LOC103855541, LOC103871100, LOC103834694, LOC103838534, LOC103836861, LOC103829154, LOC103865364, LOC103860091, LOC103847204, LOC103833243,
LOC103838316, LOC103858550, LOC103869399, LOC103851818, LOC103849374, LOC103875244, LOC103863764, LOC103834021, LOC103857122, LOC103859016, LOC103835594, LOC103866088, LOC103858168, LOC103830844, LOC103845450, LOC103836515, LOC103864707, LOC103843998, LOC103855123, LOC103828799, LOC103871716, LOC103833092, LOC103843087, LOC103832362, LOC103828759,
LOC103833214

Regulon: LOC103861648 targets
